Gut microbiome atlas model msp_0933: Riboflavin metabolism
Organism: unclassified Blautia (metagenomic species pangenome msp_0933)
4 reactions.
The model file names no subsystems; reactions are grouped by the subsystem or pathway that their identifiers have in BiGG, VMH, KEGG or MetaCyc, so a group may be only a fragment of its pathway.

- H2O + 5-Amino-6--5-phosphoribitylaminouracil => Phosphate + H+ + 4--1-D-Ribitylamino-5-aminouracil in the cytosol. pyrimidine phosphatase (EC 3.1.3.-), no gene assigned.
- ATP + FMN => PPi + FAD in the cytosol. ATP:FMN adenylyltransferase (EC 2.7.7.2), no gene assigned.
- H2O + FMN => Phosphate + H+ + Riboflavin in the cytosol. Riboflavin-5-phosphate phosphohydrolase (acid optimum) (EC 3.1.3.2), no gene assigned.
- ATP + Riboflavin => ADP + FMN in the cytosol. ATP:riboflavin 5'-phosphotransferase (EC 2.7.1.26), no gene assigned.